Organism: Croceicoccus ponticola. Proteins placed by automatic annotation (unreviewed entries).

Sub-pathway: L-serine from 3-phospho-D-glycerate
Step 1 of 3: phosphoglycerate dehydrogenase (EC 1.1.1.95); 2-oxoglutarate reductase (EC 1.1.1.399). Genes: EKN06_13455 (A0A437GVJ6)
  (2R)-3-phosphoglycerate + NAD(+) = 3-phosphooxypyruvate + NADH + H(+) [RHEA:12641]
  (R)-2-hydroxyglutarate + NAD(+) = 2-oxoglutarate + NADH + H(+) [RHEA:49612]
Step 2 of 3: phosphoserine transaminase (EC 2.6.1.52). Genes: EKN06_13450 (A0A437GV40)
  O-phospho-L-serine + 2-oxoglutarate = 3-phosphooxypyruvate + L-glutamate [RHEA:14329]
  4-(phosphooxy)-L-threonine + 2-oxoglutarate = (R)-3-hydroxy-2-oxo-4-phosphooxybutanoate + L-glutamate [RHEA:16573]
Step 3 of 3: phosphoserine phosphatase (EC 3.1.3.3). Genes: serB (EKN06_03290, A0A437H2K5)
  O-phospho-D-serine + H2O = D-serine + phosphate [RHEA:24873]
  O-phospho-L-serine + H2O = L-serine + phosphate [RHEA:21208]

Pathway: L-serine biosynthesis (amino-acid biosynthesis) in Croceicoccus ponticola.
